Polypeptide chain elongation in Pectobacterium fontis

Class: Protein biosynthesis. Proteins placed by automatic annotation (unreviewed entries).

Other members. Genes: efp (OI69_05405, A0A7V8L668)
